Organism: Nocardioides currus. Proteins placed by automatic annotation (unreviewed entries).

Sub-pathway: carbamoyl phosphate from L-arginine
Step 1 of 2: arginine deiminase (EC 3.5.3.6). Genes: arcA (C7S10_04625, A0A2R7Z2V2)
  L-arginine + H2O = L-citrulline + NH4(+) [RHEA:19597]

Pathway: L-arginine degradation via ADI pathway (amino-acid degradation) in Nocardioides currus.
